Vibrio cholerae infection - Lysobacter antibioticus ATCC 29479
KEGG pathway laq05110
Organism: Lysobacter antibioticus ATCC 29479 (Prokaryotes > Bacteria > other Gammaproteobacteria > Lysobacter)
The steps and any description are KEGG's general ones. This genome's genes are matched to them by orthology.
Class: Human Diseases > Infectious disease: bacterial

Cholera toxin (CTX) is one of the main virulence factors of Vibrio cholerae. Once secreted, CTX B-chain (CTXB) binds to ganglioside GM1 on the surface of the host's cells. After binding takes place, the entire CTX complex is carried from plasma membrane (PM) to endoplasmic reticulum (ER). In the ER, the A-chain (CTXA) is recognized by protein disulfide isomerase (PDI), unfolded, and delivered to the membrane where the membrane-associated ER-oxidase, Ero1, oxidizes PDI to release the CTXA into the protein-conducting channel, Sec61. CTXA is then retro-translocated to the cytosol and induces water and electrolyte secretion by increasing cAMP levels via adenylate cyclase (AC) to exert toxicity. Other than CTX, Vibrio cholerae generates several toxins that are perilous to eukaryotic cells. Zonula occludens toxin (ZOT) causes tight junction disruption through protein kinase C-dependent actin polymerization. RTX toxin (RtxA) causes actin depolymerization by covalently cross-linking actin monomers into dimers, trimers, and higher multimers. Vibrio cholerae cytolysin (VCC) is an important pore-forming toxin. The assembly of VCC anion channels in cells cause vacuolization and lysis.

Genes:
empA (GLA29479_1171): virulence metalloprotease [K08604; EC 3.4.24.25]
hap (GLA29479_1174): hemagglutinin/proteinase [K08604; EC 3.4.24.25]
